One subsystem of EMBL GEMs Xanthomarina gelatinilytica AK20, a genome-scale metabolic model of Xanthomarina gelatinilytica AK20: 3 reactions and 2 genes.
The model file names no subsystems; reactions are grouped by the subsystem or pathway that their identifiers have in BiGG, VMH, KEGG or MetaCyc, so a group may be only a fragment of its pathway.

1. Allantoin transport in via proton symport
   Allantoin [extracellular space] + H+ [extracellular space] ⇌ Allantoin [cytosol] + H+ [cytosol]

2. Deoxyadenosine kinase, EC 2.7.1.76
   ATP + Deoxyadenosine → ADP + DAMP + H+  (cytosol)
   Genes: D778_RS04235

3. Deoxyguanosine kinase, EC 2.7.1.113, 2.7.1.145, 2.7.1.74
   ATP + Deoxyguanosine → ADP + DGMP + H+  (cytosol)
   Genes: folK

Genes: D778_RS04235, folK

Subsystem: Purine metabolism